KBase model GCF_000317045.1: beta-Alanine metabolism
Organism: Geitlerinema sp. PCC 7407
3 reactions and 4 genes.
The model file names no subsystems; reactions are grouped by the subsystem or pathway that their identifiers have in BiGG, VMH, KEGG or MetaCyc, so a group may be only a fragment of its pathway.

- L-Aspartate + H+ => CO2 + beta-Alanine in the cytosol. L-aspartate 1-carboxy-lyase (beta-alanine-forming) (EC 4.1.1.11, 4.1.1.15), encoded by GEI7407_RS06970. KEGG R00489.
- NADH + 2 H+ + beta-Alanine <=> H2O + NAD + 3-Aminopropanal in the cytosol. 3-aminopropanal:NAD+ oxidoreductase (EC 1.2.1.-, 1.2.1.19, 1.2.1.3), encoded by GEI7407_RS16695 and GEI7407_RS20090. KEGG R00904.
- ATP + beta-Alanine + Pantoate => PPi + AMP + 2 H+ + PAN in the cytosol. (R)-Pantoate:beta-alanine ligase (AMP-forming) (EC 6.3.2.1), encoded by GEI7407_RS14055. KEGG R02473.